Guanine degradation in Escherichia coli CFT073

Class: Purine metabolism. Proteins placed by automatic annotation (unreviewed entries).

Sub-pathway: xanthine from guanine
Step 1 of 1: guanine deaminase (EC 3.5.4.3). Genes: ygfP (c3461, A0A0H2VBU6)
  guanine + H2O + H(+) = xanthine + NH4(+) [RHEA:14665]
